Clusters of the STRING functional association network
Organism: Sus scrofa

The canonical retinoid cycle in rods (twilight vision): RDH5, RDH12, RPE65, LRAT, AWAT2
Mixed, incl. Sterol biosynthetic process, and Primary bile acid biosynthesis: CYP46A1, CYP2F1, CYP4A24, F1S3X0_PIG, SQLE, CYP7B1, HSD17B7, FDPS, PMVK, MVK, LIPA, AS3MT, TM7SF2, AKR1D1, NPC1L1, HMGCS1, LOC100737508, CYP27A1, SREBF2, DHCR7, IDI1, SCAP, SC5D, ABCG5, FDFT1, LOC110255328, SREBF1, LSS, MSMO1, HSD3B7, INSIG1, MVD, SDR42E1, CYP8B1, INSIG2, CYP51A1, CYP4B1, FAXDC2, NSDHL, HMGCR, SIGMAR1, EBP, CYP39A1, CH25H, ABCG8, ERG28
Cholesterol biosynthesis, and Primary bile acid biosynthesis: CYP46A1, CYP2F1, CYP4A24, F1S3X0_PIG, SQLE, CYP7B1, HSD17B7, FDPS, PMVK, MVK, LIPA, AS3MT, TM7SF2, AKR1D1, HMGCS1, CYP27A1, DHCR7, IDI1, SC5D, FDFT1, LSS, MSMO1, HSD3B7, MVD, SDR42E1, CYP8B1, CYP51A1, CYP4B1, FAXDC2, NSDHL, HMGCR, SIGMAR1, EBP, CYP39A1, CH25H, ERG28
Cholesterol biosynthesis, and Primary bile acid biosynthesis: SQLE, CYP7B1, HSD17B7, FDPS, PMVK, MVK, AS3MT, TM7SF2, AKR1D1, HMGCS1, CYP27A1, DHCR7, IDI1, SC5D, FDFT1, LSS, MSMO1, HSD3B7, MVD, SDR42E1, CYP8B1, CYP51A1, FAXDC2, NSDHL, HMGCR, SIGMAR1, EBP, CH25H, ERG28
Cholesterol biosynthesis, and Fatty acid hydroxylase: SQLE, HSD17B7, FDPS, PMVK, MVK, HMGCS1, DHCR7, IDI1, SC5D, FDFT1, LSS, MSMO1, MVD, CYP51A1, FAXDC2, NSDHL, HMGCR, SIGMAR1, ERG28
Steroid biosynthesis, and Prenyltransferase and squalene oxidase repeat: HSD17B7, DHCR7, SC5D, LSS, MSMO1, CYP51A1, FAXDC2, NSDHL, SIGMAR1, ERG28
Cholesterol biosynthesis via desmosterol, and C-4 methylsterol oxidase activity: HSD17B7, DHCR7, SC5D, MSMO1, NSDHL
Mixed, incl. Translocon complex, and Ribosomal protein L14: SEC61B, RPL26L1, I3L8K3_PIG, LOC100739087, A0A287A0X9_PIG, RPL22, SEC61A1, SEC61G, A0A287B8F8_PIG, A0A5G2QXY3_PIG
Farnesyl diphosphate metabolic process, and Isopentenyl diphosphate metabolic process: SQLE, FDPS, HMGCS1, IDI1, FDFT1, HMGCR
Synthesis of bile acids and bile salts via 27-hydroxycholesterol, and C-4 methylsterol oxidase activity: CYP7B1, AKR1D1, CYP27A1, HSD3B7, CYP8B1, CH25H
Translocon complex, and Ribosomal protein L26/L24, KOW domain: SEC61B, RPL26L1, I3L8K3_PIG, SEC61A1, SEC61G
SREBP signaling pathway: SREBF2, SCAP, SREBF1, INSIG1, INSIG2
Mixed, incl. Vitamin D (calciferol) metabolism, and Oxidoreductase activity, acting on NAD(P)H, heme protein as acceptor: CYP24A1, LOC100627093, CYP4F8, CYP27B1, CYB5RL, A0A286ZQC2_PIG, FDX1, POR, CYB5R1, CYP2R1, FDXR, VDR, CYP4A21, CYP21A2, CYB5A, CYB5B, CLCN2
Mixed, incl. Electron transport from NADPH to Ferredoxin, and Oxidoreductase activity, acting on NAD(P)H, heme protein as acceptor: CYP4F8, CYB5RL, FDX1, POR, CYB5R1, FDXR, CYP4A21, CYP21A2, CYB5A, CYB5B, CLCN2
Electron transport from NADPH to Ferredoxin, and Cytochrome b5, heme-binding site: CYB5RL, FDX1, CYB5R1, FDXR, CYB5A, CYB5B
Vitamin D (calciferol) metabolism, and Cytochrome P450, E-class, group I: CYP24A1, LOC100627093, CYP27B1, A0A286ZQC2_PIG, CYP2R1, VDR
Epoxygenase P450 pathway, and Transposition, RNA-mediated: ENSSSCP00000035189, A0A286ZW25_PIG, LOC110256857, A0A287ARF8_PIG, A0A287BJV0_PIG, A0A5G2QPM0_PIG, ENSSSCP00000071204
L1 transposable element trimerization domain, and Transposition, RNA-mediated: A0A5G2QEX9_PIG, A0A5G2QGA5_PIG, A0A5G2QJM7_PIG, A0A5G2QQS6_PIG, A0A5G2QKJ1_PIG, ENSSSCP00000066401, ENSSSCP00000067501, A0A5G2QSF7_PIG, A0A5G2QVN9_PIG, A0A5G2QY41_PIG, A0A5G2RC82_PIG, A0A5G2R448_PIG
L1 transposable element trimerization domain, and Transposition, RNA-mediated: A0A5G2QEX9_PIG, ENSSSCP00000066401, ENSSSCP00000067501, A0A5G2QY41_PIG, A0A5G2RC82_PIG
Mostly uncharacterized, incl. GDP catabolic process, and 60Kd inner membrane protein: STOML1, STXBP6, CBLN3, COX18, RNF17, ZNF507, BOD1L1, XPO7, BTBD8, DHRS1, C1orf146, SYT17, PXMP4, ENTPD4, NT5DC3, NYNRIN
Mixed, incl. Domain of unknown function (DUF4596), and COMPASS (Complex proteins associated with Set1p) component shg1: STOML1, STXBP6, CBLN3, RNF17, ZNF507, BOD1L1, BTBD8, C1orf146, PXMP4, NYNRIN
Mixed, incl. COMPASS (Complex proteins associated with Set1p) component shg1, and Band-7 stomatin-like: STOML1, STXBP6, CBLN3, BOD1L1, NYNRIN
Mixed, incl. Domain of unknown function (DUF4596), and Tudor domain: RNF17, ZNF507, BTBD8, C1orf146, PXMP4
Mixed, incl. GDP catabolic process, and 60Kd inner membrane protein: COX18, XPO7, DHRS1, SYT17, ENTPD4, NT5DC3
Mixed, incl. Nucleotide-sugar biosynthetic process, and Oligosaccharide-lipid intermediate biosynthetic process: PMM1, ALG12, GYS1, PGM5, ALG2, DOLK, ALG1, UXS1, M1AP, ALG5, ALG11, TGDS, GALT, RELL2, DPAGT1, GFOD2, UGDH, ALG10, ALG3, GMPPA, UGP2, A0A286ZJJ9_PIG, GYG1, GFPT1, PGM2L1, AMDHD2, GFPT2, GNPNAT1, ALG6, PGM1, FCSK, UAP1L1, GNPDA1, A0A287AHT6_PIG, PYGL, DPM2, AGL, GYS2, A0A287B9F4_PIG, GALK2, ALG14, DPM1, GALE, ALG13, GALK1, PGM3, ALG8, UAP1, PMM2, GMDS, DOLPP1, GALM, GBE1, GNPDA2, PYGB, GYG2, TSTA3
Mixed, incl. Nucleotide-sugar biosynthetic process, and Glycogen metabolism: GYS1, PGM5, UXS1, M1AP, TGDS, GALT, RELL2, GFOD2, UGDH, UGP2, A0A286ZJJ9_PIG, GYG1, GFPT1, PGM2L1, AMDHD2, GFPT2, GNPNAT1, PGM1, FCSK, UAP1L1, GNPDA1, PYGL, AGL, GYS2, GALK2, GALE, GALK1, PGM3, UAP1, GMDS, GALM, GBE1, GNPDA2, PYGB, GYG2, TSTA3
Glycogen metabolism, and Nucleotide-sugar metabolic process: GYS1, PGM5, UXS1, TGDS, GALT, GFOD2, UGDH, UGP2, GYG1, PGM2L1, PGM1, UAP1L1, PYGL, AGL, GYS2, GALK2, GALE, GALK1, PGM3, UAP1, GMDS, GALM, GBE1, PYGB, GYG2, TSTA3
Glycogen metabolism, and Galactose metabolic process: GYS1, PGM5, GALT, UGP2, GYG1, PGM2L1, PGM1, UAP1L1, PYGL, AGL, GYS2, GALK2, GALE, GALK1, PGM3, UAP1, GALM, GBE1, PYGB, GYG2
Glycogen synthesis, and Glycosyl transferase, family 35: GYS1, GYG1, PGM2L1, PGM1, PYGL, AGL, GYS2, GBE1, PYGB, GYG2
Glycogen synthesis: GYS1, GYG1, GYS2, GBE1, GYG2
Galactose metabolic process: GALT, UGP2, GALK2, GALE, GALK1, GALM
NAD(P)-binding domain, and De novo GDP-L-fucose biosynthetic process: UXS1, TGDS, GFOD2, UGDH, GMDS, TSTA3
Amino sugar biosynthetic process: GFPT1, AMDHD2, GFPT2, GNPNAT1, GNPDA1, GNPDA2
Oligosaccharide-lipid intermediate biosynthetic process, and Dolichol-phosphate-mannose synthase complex: ALG12, ALG2, DOLK, ALG1, ALG5, ALG11, DPAGT1, ALG10, ALG3, ALG6, DPM2, A0A287B9F4_PIG, ALG14, DPM1, ALG13, ALG8, DOLPP1
Oligosaccharide-lipid intermediate biosynthetic process, and Synthesis of dolichyl-phosphate-glucose: ALG12, ALG2, ALG1, ALG5, ALG11, DPAGT1, ALG3, ALG6, A0A287B9F4_PIG, ALG14, ALG13
Mixed, incl. Glycosyl transferase, ALG6/ALG8, and alpha-1,6-mannosyltransferase activity: ALG12, ALG5, ALG11, ALG3, ALG6
Amylase activity, and Disaccharide metabolic process: AMY2, LOC100153854, LOC100737419, PGA5, LCT, GAA, LOC110258046, LOC100621820, SI, CTRB2, I3LLP2_PIG, LOC100153446, MGAM, MGAM2, LOC100739735, PYGM, GANC, GBA3, TREH
Alpha-glucosidase activity, and Alpha amylase: AMY2, LOC110258046, SI, MGAM, MGAM2, PYGM, GANC
Uptake of dietary cobalamins into enterocytes, and Aamy_C: LOC100153854, LOC100621820, CTRB2, LOC100153446, LOC100739735
Mixed, incl. Ribosomal protein P2, and Ribosomal S3Ae family: F1RNZ2_PIG, F1RJ35_PIG, CXHXorf66, WDR31, RSRC1
